Pathway: Oxidative phosphorylation - Arthrobacter sp. PAMC25564
KEGG pathway artp00190
Organism: Arthrobacter sp. PAMC25564 (Prokaryotes > Bacteria > Actinomycetota > Arthrobacter)
The steps and any description are KEGG's general ones. This genome's genes are matched to them by orthology.
Class: Metabolism > Energy metabolism

## Reactions
  Succinate + Quinone => Fumarate + Hydroquinone. Quinone + Succinate <=> Hydroquinone + Fumarate (R02164, EC 1.3.5.1). Catalysed by succinate dehydrogenase flavoprotein subunit: E5206_17650; succinate dehydrogenase iron-sulfur subunit: E5206_14325, E5206_17655; succinate dehydrogenase cytochrome b subunit: sdhC (E5206_14330), sdhC (E5206_17640); succinate dehydrogenase membrane anchor subunit: E5206_17645.

## Other genes on the map
  E5206_13880: NAD(P)/FAD-dependent oxidoreductase [K03885; EC 1.6.5.9]
  E5206_17540: NAD(P)/FAD-dependent oxidoreductase [K03885; EC 1.6.5.9]
  E5206_16975: cytochrome B6 [K00412]
  E5206_12155: ubiquinol-cytochrome C reductase [K03890; EC 7.1.1.8]
  E5206_12150: ubiquinol-cytochrome c reductase cytochrome b subunit [K03891; EC 7.1.1.8]
  E5206_12160: c-type cytochrome [K03889; EC 7.1.1.8]
  E5206_13050: protoheme IX farnesyltransferase [K02257; EC 2.5.1.141]
  E5206_12135: cytochrome c oxidase subunit 4 [K27109; EC 7.1.1.9]
  E5206_12165: heme-copper oxidase subunit III [K02276; EC 7.1.1.9]
  ctaD (E5206_12130): cytochrome c oxidase subunit I [K02274; EC 7.1.1.9]
  coxB (E5206_12125): cytochrome c oxidase subunit II [K02275; EC 7.1.1.9]
  E5206_13040: heme A synthase [K02259; EC 1.17.99.9]
  E5206_15340: cytochrome ubiquinol oxidase subunit I [K00425; EC 7.1.1.7]
  cydB (E5206_15335): cytochrome d ubiquinol oxidase subunit II [K00426; EC 7.1.1.7]
  E5206_08880: F0F1 ATP synthase subunit alpha [K02111; EC 7.1.2.2, 7.2.2.1]
  atpD (E5206_08890): F0F1 ATP synthase subunit beta [K02112; EC 7.1.2.2, 7.2.2.1]
  E5206_08885: F0F1 ATP synthase subunit gamma [K02115]
  E5206_08875: F0F1 ATP synthase subunit delta [K02113]
  E5206_08895: F0F1 ATP synthase subunit epsilon [K02114]
  atpB (E5206_08860): F0F1 ATP synthase subunit A [K02108]
  E5206_08870: F0F1 ATP synthase subunit B [K02109]
  atpE (E5206_08865): ATP synthase F0 subunit C [K02110]
  E5206_13205: V-type ATP synthase subunit A [K02117; EC 7.1.2.2, 7.2.2.1]
  E5206_13200: V-type ATP synthase subunit B [K02118]
  E5206_13195: hypothetical protein [K02120]
  E5206_13225: ATPase [K02123]
  E5206_13220: ATPase [K02124]
  E5206_02195: inorganic diphosphatase [K01507; EC 3.6.1.1]
  E5206_06865: RNA degradosome polyphosphate kinase [K00937; EC 2.7.4.1]
  ppk2 (E5206_10385): polyphosphate kinase 2 [K22468; EC 2.7.4.34]

## Modules complete in this genome
  Succinate dehydrogenase, prokaryotes (M00149)
  Cytochrome bc1 complex respiratory unit (M00151)
  Cytochrome c oxidase, prokaryotes (M00155)
  F-type ATPase, prokaryotes and chloroplasts (M00157)
